MapMan bin: Lipid metabolism > galactolipid and sulfolipid biosynthesis > UDP-sulfoquinovose synthase
Species: Eucalyptus grandis
Database: MapMan bin assignment (PLAZA 5.0)
Identifier: 5.3.6
Parent bin: Lipid metabolism > galactolipid and sulfolipid biosynthesis

Genes assigned to this bin (1):
- LOC104436309 (UDP-sulfoquinovose synthase, chloroplastic)
